Organism: Morus notabilis
Source: PlantRegMap
Method: promoter motif matches that lie in conserved elements or pass the FunTFBS conservation filter

Targets with a functional binding site (FunTFBS) (15):
hypothetical, L484_003860, L484_007070, L484_008275, L484_010050, L484_010945, L484_011446, L484_011785, L484_012552, L484_014805, L484_015182, L484_017796, L484_018745, L484_023949, L484_023983

Targets with a motif in a conserved element (115):
L484_011516, L484_017728, L484_003968, L484_014632, L484_003337, L484_013241, L484_012463, L484_016402, L484_017273, L484_011107, L484_002384, L484_004566, L484_001666, L484_006495, L484_002065, L484_003409, L484_022183, L484_014728, L484_020018, L484_003952, L484_002603, L484_004356, L484_009925, L484_013185, L484_018120,
L484_019464, L484_021275, L484_016049, L484_008447, L484_007797, L484_025333, L484_004933, L484_016980, L484_021480, L484_020649, L484_018815, L484_020572, L484_009805, L484_018850, L484_004832, L484_008181, L484_007661, L484_013231, L484_010203, L484_015343, L484_027296, L484_020741, L484_014391, L484_007213, L484_028088,
L484_013365, L484_004833, L484_018816, L484_004537, L484_022608, L484_002309, L484_023254, L484_002624, L484_024090, L484_011655, L484_019976, L484_016091, L484_008220, L484_022056, L484_022208, L484_020407, L484_008755, L484_013125, L484_001232, L484_014021, L484_016693, L484_004538, L484_025148, L484_020252, L484_007465,
L484_026181, L484_003004, L484_022337, L484_010771, L484_021690, L484_014022, L484_027264, L484_018760, L484_002308, L484_005878, L484_007707, L484_019123, L484_005920, L484_027085, L484_010281, L484_014620, L484_024848, L484_015172, L484_024695, L484_004621, L484_020377, L484_014471, L484_025949, L484_021899, L484_002390,
L484_010723, L484_004536, L484_021143, L484_027130, L484_006658, L484_023842, L484_019858, L484_015447, L484_004814, L484_018121, L484_009327, L484_007016, L484_023843, L484_004736, L484_022538

Regulon: L484_026461 targets
